MapMan bin: Coenzyme metabolism > pyridoxalphosphate biosynthesis > salvage biosynthetic pathway
Species: Lactuca sativa
Database: MapMan bin assignment (PLAZA 5.0)
Identifier: 7.7.2
Parent bin: Coenzyme metabolism > pyridoxalphosphate biosynthesis
Child terms with annotated genes: Coenzyme metabolism > pyridoxalphosphate biosynthesis > salvage biosynthetic pathway > pyridoxal kinase (SNO1/SOS4) (2)

Coenzyme metabolism > pyridoxalphosphate biosynthesis > salvage biosynthetic pathway > pyridoxal kinase (SNO1/SOS4) (2):
Lsat_1_v5_gn_0_4201 Lsat_1_v5_gn_4_154720
